Tryptophan metabolism - Veillonella parvula
KEGG pathway vpr00380
Organism: Veillonella parvula (Prokaryotes > Bacteria > other Bacillota > Veillonella)
Genes are placed on KEGG's reference pathway by orthology. The organism may not use every step.
Class: Metabolism > Amino acid metabolism

[Reactions]
* 3-Hydroxyanthranilate => Cinnavalininate. 2 3-Hydroxyanthranilate + 4 Oxygen <=> Cinnavalininate + 2 Superoxide + 2 Hydrogen peroxide + 2 H+ (R02670, EC 1.11.1.6). Catalysed by catalase: Vpar_1745.
* Indole-3-acetaldehyde => Indole-3-acetate. Indole-3-acetaldehyde + NAD+ + H2O <=> Indole-3-acetate + NADH + H+ (R02678, EC 1.2.1.3). Catalysed by aldehyde dehydrogenase (NAD+): Vpar_1382.
* Acetoacetyl-CoA => Acetyl-CoA. 2 Acetyl-CoA <=> CoA + Acetoacetyl-CoA (R00238, EC 2.3.1.9). Catalysed by acetyl-CoA C-acetyltransferase: Vpar_0651.
* 5-Hydroxyindoleacetaldehyde => 5-Hydroxyindoleacetate. 5-Hydroxyindoleacetaldehyde + NAD+ + H2O <=> 5-Hydroxyindoleacetate + H+ + NADH (R04903, EC 1.2.1.3). Catalysed by aldehyde dehydrogenase (NAD+): Vpar_1382.
